Pathway: Butanoate metabolism - Bacillus pacificus
KEGG pathway bpac00650
Organism: Bacillus pacificus (Prokaryotes > Bacteria > Bacilli > Bacillus)
Derived from the reference map by orthology, which does not show that the pathway is active here.
Only part of this genome's gene assignments is listed here.
Class: Metabolism > Carbohydrate metabolism

## GABA (gamma-Aminobutyrate) shunt (module M00027, partly present)
(1) L-Glutamate => 4-Aminobutanoate. Reaction R00261.
(2) 4-Aminobutanoate <=> Succinate semialdehyde. 4-Aminobutanoate + 2-Oxoglutarate <=> Succinate semialdehyde + L-Glutamate (R01648, EC 2.6.1.19). Catalysed by 4-aminobutyrate aminotransferase / (S)-3-amino-2-methylpropionate transaminase / 5-aminovalerate transaminase: gabT (LMD38_24280).
(3) Succinate semialdehyde => Succinate. Succinate semialdehyde + NAD+ + H2O <=> Succinate + NADH + H+ (R00713, EC 1.2.1.16). Catalysed by succinate-semialdehyde dehydrogenase / glutarate-semialdehyde dehydrogenase: gabD (LMD38_24270). Alternatively: Succinate semialdehyde + NADP+ + H2O <=> Succinate + NADPH + H+ (R00714, EC 1.2.1.16, 1.2.1.79). Catalysed by succinate-semialdehyde dehydrogenase / glutarate-semialdehyde dehydrogenase: gabD.

## Ketone body biosynthesis, acetyl-CoA => acetoacetate/3-hydroxybutyrate/acetone (module M00088, partly present)
(1) Acetyl-CoA <=> Acetoacetyl-CoA. 2 Acetyl-CoA <=> CoA + Acetoacetyl-CoA (R00238, EC 2.3.1.9). Catalysed by acetyl-CoA C-acetyltransferase: LMD38_06980, LMD38_08955.
(2) Acetoacetyl-CoA + Acetyl-CoA => (S)-3-Hydroxy-3-methylglutaryl-CoA. Reaction R01978.
(3) (S)-3-Hydroxy-3-methylglutaryl-CoA => Acetoacetate + Acetyl-CoA. (S)-3-Hydroxy-3-methylglutaryl-CoA <=> Acetyl-CoA + Acetoacetate (R01360, EC 4.1.3.4). Catalysed by hydroxymethylglutaryl-CoA lyase: mvaB (LMD38_14350).
(4) Acetoacetate <=> (R)-3-Hydroxybutanoate. (R)-3-Hydroxybutanoate + NAD+ <=> Acetoacetate + NADH + H+ (R01361, EC 1.1.1.30). Catalysed by 3-hydroxybutyrate dehydrogenase: LMD38_06940.
(5) From the product of step 3: Acetoacetate => Acetone. Reaction R01366.

## Further reactions
Acetoacetyl-CoA <=> Acetoacetate. Acetoacetyl-CoA + Acetate <=> Acetoacetate + Acetyl-CoA (R01359, EC 2.8.3.8). Catalysed by acetate CoA/acetoacetate CoA-transferase alpha subunit: atoD (LMD38_15280); acetate CoA/acetoacetate CoA-transferase beta subunit: LMD38_15275.
Succinate <=> Fumarate. Quinone + Succinate <=> Hydroquinone + Fumarate (R02164, EC 1.3.5.1). Catalysed by succinate dehydrogenase flavoprotein subunit: sdhA (LMD38_04325); succinate dehydrogenase iron-sulfur subunit: sdhB (LMD38_04330); succinate dehydrogenase cytochrome b subunit: sdhC (LMD38_04320).
Pyruvate => Acetyl-CoA. Acetyl-CoA + Formate <=> CoA + Pyruvate (R00212, EC 2.3.1.54). Catalysed by formate C-acetyltransferase: pflB (LMD38_23605).
Pyruvate => (S)-2-Acetolactate. (S)-2-Acetolactate + CO2 <=> 2 Pyruvate (R00226, EC 2.2.1.6). Catalysed by acetolactate synthase I/II/III large subunit: ilvB (LMD38_17365), ilvB (LMD38_19360), alsS (LMD38_21670); acetolactate synthase I/III small subunit: LMD38_17360, ilvN (LMD38_19355).
(S)-2-Acetolactate => (R)-Acetoin. (S)-2-Acetolactate <=> (R)-Acetoin + CO2 (R02948, EC 4.1.1.5). Catalysed by acetolactate decarboxylase: alsD (LMD38_21665).
(R)-Acetoin <=> (R,R)-Butane-2,3-diol. (R,R)-Butane-2,3-diol + NAD+ <=> (R)-Acetoin + NADH + H+ (R02946, EC 1.1.1.4). Catalysed by (R,R)-butanediol dehydrogenase / meso-butanediol dehydrogenase / diacetyl reductase: bdhA (LMD38_22685).
Diacetyl => (R)-Acetoin. (R)-Acetoin + NAD+ <=> Diacetyl + NADH + H+ (R02855, EC 1.1.1.303). Catalysed by (R,R)-butanediol dehydrogenase / meso-butanediol dehydrogenase / diacetyl reductase: bdhA.
Pyruvate => Acetyl-CoA. 2 Reduced ferredoxin + Acetyl-CoA + CO2 + 2 H+ <=> 2 Oxidized ferredoxin + Pyruvate + CoA (R01196, EC 1.2.7.11). Catalysed by 2-oxoglutarate/2-oxoacid ferredoxin oxidoreductase subunit alpha: LMD38_08255; 2-oxoglutarate/2-oxoacid ferredoxin oxidoreductase subunit beta: LMD38_08260.
Butanal => Butanoyl-CoA. Butanal + CoA + NAD+ <=> Butanoyl-CoA + NADH + H+ (R01172, EC 1.2.1.10). Catalysed by acetaldehyde dehydrogenase / alcohol dehydrogenase: adhE (LMD38_05150).
Butanoyl-CoA <=> Butanoylphosphate. Butanoyl-CoA + Orthophosphate <=> CoA + Butanoylphosphate (R01174, EC 2.3.1.19). Catalysed by phosphate butyryltransferase: yqiS (LMD38_06245).
Butanoyl-CoA => Crotonoyl-CoA. Butanoyl-CoA + FAD <=> FADH2 + Crotonoyl-CoA (R01175, EC 1.3.8.1). Catalysed by butyryl-CoA dehydrogenase: acdA (LMD38_00110).
Butanoyl-CoA <=> Butanoic acid. Butanoyl-CoA + Acetate <=> Butanoic acid + Acetyl-CoA (R01179, EC 2.8.3.8). Catalysed by acetate CoA/acetoacetate CoA-transferase alpha subunit: atoD; acetate CoA/acetoacetate CoA-transferase beta subunit: LMD38_15275.
Butanoic acid <=> Butanoylphosphate. ATP + Butanoic acid <=> ADP + Butanoylphosphate (R01688, EC 2.7.2.7). Catalysed by butyrate kinase: buk (LMD38_06255).
Crotonoyl-CoA <=> (S)-3-Hydroxybutanoyl-CoA. (S)-3-Hydroxybutanoyl-CoA <=> Crotonoyl-CoA + H2O (R03026, EC 4.2.1.150). Catalysed by short-chain-enoyl-CoA hydratase: LMD38_14345.
(S)-3-Hydroxybutanoyl-CoA <=> Acetoacetyl-CoA. (S)-3-Hydroxybutanoyl-CoA + NAD+ <=> Acetoacetyl-CoA + NADH + H+ (R01975, EC 1.1.1.35). Catalysed by 3-hydroxyacyl-CoA dehydrogenase: LMD38_01785.
(S)-3-Hydroxybutanoyl-CoA <=> Acetoacetyl-CoA. (S)-3-Hydroxybutanoyl-CoA + NADP+ <=> Acetoacetyl-CoA + NADPH + H+ (R01976, EC 1.1.1.157). Catalysed by 3-hydroxybutyryl-CoA dehydrogenase: LMD38_00100.
(R)-3-Hydroxybutanoyl-CoA <=> Acetoacetyl-CoA. (R)-3-Hydroxybutanoyl-CoA + NADP+ <=> Acetoacetyl-CoA + NADPH + H+ (R01977, EC 1.1.1.36). Catalysed by acetoacetyl-CoA reductase: phbB (LMD38_19770).
(R)-3-Hydroxybutanoyl-CoA <=> Crotonoyl-CoA. (R)-3-Hydroxybutanoyl-CoA <=> Crotonoyl-CoA + H2O (R03027, EC 4.2.1.55). Catalysed by 3-hydroxybutyryl-CoA dehydratase: LMD38_19790.
(R)-3-Hydroxybutanoyl-CoA <=> Poly-beta-hydroxybutyrate. n (R)-3-Hydroxybutanoyl-CoA <=> Poly-beta-hydroxybutyrate + n CoA (R04254, EC 2.3.1.304). Catalysed by poly[(R)-3-hydroxyalkanoate] polymerase subunit PhaC: phaC (LMD38_19765).
Succinyl-CoA <=> Succinate. Succinyl-CoA + Acetate <=> Acetyl-CoA + Succinate (R10343, EC 2.8.3.18). Catalysed by succinyl-CoA:acetate CoA-transferase: LMD38_17290.
meso-2,3-Butanediol <=> (S)-Acetoin. meso-2,3-Butanediol + NAD+ <=> (S)-Acetoin + NADH + H+ (R10504, EC 1.1.1.-). Catalysed by (R,R)-butanediol dehydrogenase / meso-butanediol dehydrogenase / diacetyl reductase: bdhA.
